Gut microbiome atlas model msp_0594: Butanoate metabolism
Organism: Phascolarctobacterium sp. CAG:266 (metagenomic species pangenome msp_0594)
8 reactions.
The model file names no subsystems; reactions are grouped by the subsystem or pathway that their identifiers have in BiGG, VMH, KEGG or MetaCyc, so a group may be only a fragment of its pathway.

- NAD + CoA + Butanal => NADH + H+ + Butyryl-CoA in the cytosol. butyraldehyde:NAD+ oxidoreductase (CoA-acetylating) (EC 1.2.1.10, 1.2.1.57), no gene assigned.
- Acetate + Butyryl-CoA => Acetyl-CoA + Butyrate in the cytosol. Butanoyl-CoA:acetate CoA-transferase (EC 2.8.3.8), no gene assigned.
- Acetyl-CoA + 4-Hydroxybutanoate <=> Acetate + 4-Hydroxybutyryl-CoA in the cytosol. acetyl-CoA: 4-hydroxybutanoate CoA transferase (EC 2.8.3.-), no gene assigned.
- 4-Hydroxybutyryl-CoA <=> H2O + 3-Butenoyl-CoA in the cytosol. 4-hydroxybutyryl-CoA dehydratase (EC 4.2.1.120), no gene assigned.
- 3-Butenoyl-CoA <=> Crotonyl-CoA in the cytosol. Vinylacetyl-CoA delta3-delta2-isomerase (EC 5.3.3.3), no gene assigned.
- NADH + H+ + 4-Oxobutanoate => NAD + 4-Hydroxybutanoate in the cytosol. 4-Hydroxybutanoate:NAD+ oxidoreductase (EC 1.1.1.61), no gene assigned.
- NADH + H+ + DTYL => NAD + ACTN in the cytosol. Acetoin:NAD+ oxidoreductase (EC 1.1.1.5, 1.1.1.4), no gene assigned.
- H2O + NAD + 3-Butyn-1-al => NADH + 2 H+ + 3-Butynoate in the cytosol. 3-Butyn-1-al:NAD+ oxidoreductase (EC 1.2.1.3), no gene assigned.